RNA biosynthesis > organellar gene expression machinery > R-loop homeostasis
Solanum tuberosum, MapMan bin assignment (Mercator4 v7, UniTato)

Identifier: 14.7.4
Parent bin: RNA biosynthesis > organellar gene expression machinery
Child terms with annotated genes: 14 > 7 > 4 > 2 (2); RNA biosynthesis > organellar gene expression machinery > R-loop homeostasis > ribonuclease *(RNH1) (6)

14 > 7 > 4 > 2 (2):
Soltu.DM.04G034330 Soltu.DM.09G020540

RNA biosynthesis > organellar gene expression machinery > R-loop homeostasis > ribonuclease *(RNH1) (6):
Soltu.DM.02G010260, Soltu.DM.05G007690, Soltu.DM.04G000020, Soltu.DM.02G032620, Soltu.DM.01G003580, Soltu.DM.02G032610
